# Aminoacyl-tRNA biosynthesis - Luteitalea sp. TBR-22
KEGG pathway lub00970
Organism: Luteitalea sp. TBR-22 (Prokaryotes > Bacteria > Acidobacteriota > Luteitalea)
The steps and any description are KEGG's general ones. This genome's genes are matched to them by orthology.
Class: Genetic Information Processing > Translation

Reactions
L-Asparaginyl-tRNA(Asn) => L-Aspartyl-tRNA(Asn). L-Asparaginyl-tRNA(Asn) + L-Glutamate + Orthophosphate + ADP <=> L-Aspartyl-tRNA(Asn) + L-Glutamine + ATP + H2O (R04212, EC 6.3.5.6). Catalysed by aspartyl-tRNA(Asn)/glutamyl-tRNA(Gln) amidotransferase subunit A: gatA_1 (TBR22_A08740), gatA_2 (TBR22_A19660), TBR22_A46880; aspartyl-tRNA(Asn)/glutamyl-tRNA(Gln) amidotransferase subunit B: gatB (TBR22_A31590); aspartyl-tRNA(Asn)/glutamyl-tRNA(Gln) amidotransferase subunit C: gatC (TBR22_A19670).
Glutaminyl-tRNA => L-Glutamyl-tRNA(Gln). Glutaminyl-tRNA + L-Glutamate + Orthophosphate + ADP <=> L-Glutamyl-tRNA(Gln) + L-Glutamine + ATP + H2O (R03905, EC 6.3.5.7). Catalysed by aspartyl-tRNA(Asn)/glutamyl-tRNA(Gln) amidotransferase subunit A: gatA_1, gatA_2, TBR22_A46880; aspartyl-tRNA(Asn)/glutamyl-tRNA(Gln) amidotransferase subunit B: gatB; aspartyl-tRNA(Asn)/glutamyl-tRNA(Gln) amidotransferase subunit C: gatC.
L-Glutamate => L-Glutamyl-tRNA(Glu). tRNA(Glu) + L-Glutamate + ATP <=> L-Glutamyl-tRNA(Glu) + Diphosphate + AMP (R05578, EC 6.1.1.17). Catalysed by glutamyl-tRNA synthetase: gltX_1 (TBR22_A00560), gltX_2 (TBR22_A38590).

Other genes on the map
TBR22_At00050: tRNA-Ala [K14218]
TBR22_At00270: tRNA-Ala [K14218]
TBR22_At00510: tRNA-Ala [K14218]
TBR22_At00070: tRNA-Arg [K14219]
TBR22_At00120: tRNA-Arg [K14219]
TBR22_At00200: tRNA-Arg [K14219]
TBR22_At00470: tRNA-Arg [K14219]
TBR22_At00480: tRNA-Arg [K14219]
TBR22_At00100: tRNA-Asn [K14220]
TBR22_At00420: tRNA-Asp [K14221]
TBR22_At00290: tRNA-Cys [K14222]
TBR22_At00030: tRNA-Gln [K14223]
TBR22_At00400: tRNA-Gln [K14223]
TBR22_At00240: tRNA-Glu [K14224]
TBR22_At00540: tRNA-Glu [K14224]
TBR22_At00220: tRNA-Gly [K14225]
TBR22_At00300: tRNA-Gly [K14225]
TBR22_At00360: tRNA-Gly [K14225]
TBR22_At00460: tRNA-His [K14226]
TBR22_At00040: tRNA-Ile [K14227]
TBR22_At00170: tRNA-Leu [K14228]
TBR22_At00280: tRNA-Leu [K14228]
TBR22_At00330: tRNA-Leu [K14228]
TBR22_At00430: tRNA-Leu [K14228]
TBR22_At00500: tRNA-Leu [K14228]
TBR22_At00250: tRNA-Lys [K14229]
TBR22_At00490: tRNA-Lys [K14229]
TBR22_At00060: tRNA-Met [K14230]
TBR22_At00260: tRNA-Met [K14230]
TBR22_At00530: tRNA-Met [K14230]
TBR22_At00190: tRNA-Phe [K14231]
TBR22_At00140: tRNA-Pro [K14232]
TBR22_At00210: tRNA-Pro [K14232]
TBR22_At00230: tRNA-Pro [K14232]
TBR22_At00010: tRNA-Ser [K14233]
TBR22_At00020: tRNA-Ser [K14233]
TBR22_At00080: tRNA-Ser [K14233]
TBR22_At00090: tRNA-Ser [K14233]
TBR22_At00310: tRNA-Thr [K14234]
TBR22_At00350: tRNA-Thr [K14234]
TBR22_At00380: tRNA-Thr [K14234]
TBR22_At00340: tRNA-Trp [K14235]
TBR22_At00370: tRNA-Tyr [K14236]
TBR22_At00160: tRNA-Val [K14237]
TBR22_At00180: tRNA-Val [K14237]
TBR22_At00410: tRNA-Val [K14237]
TBR22_At00520: tRNA-Sec [K14238]
